# Protein biosynthesis > organelle machinery > plastidial ribosome > large ribosomal subunit proteome > component psRPL34

Organism: Salvia bowleyana
Source: MapMan bin assignment (PLAZA 5.0)

Genes assigned to this bin (1):
- SalBow8G3893

Identifier: 17.7.2.1.29
Parent bin: Protein biosynthesis > organelle machinery > plastidial ribosome > large ribosomal subunit proteome
